Growth hormone synthesis, secretion and action - Bubalus bubalis (water buffalo)
KEGG pathway bbub04935
Organism: Bubalus bubalis (water buffalo) (Eukaryotes > Animals > Mammals > Artiodactyla)
The steps and any description are KEGG's general ones. This genome's genes are matched to them by orthology.
Class: Organismal Systems > Endocrine system

Growth hormone (GH) is a peptide hormone secreted from the anterior pituitary and plays a critical role in cell growth, development, and metabolism throughout the body. GH secretion occurs episodically and is primarily under the control of two hypothalamic neuroendocrine hormones: GH-releasing hormone (GHRH), which stimulates GH secretion, and somatostatin, which inhibits GH secretion. GHRH interacts with a G protein-coupled receptor (GHRHR) in somatotroph cells to activate the cAMP signaling pathway, which leads to increased GH mRNA transcription and release. Once released into the circulation, GH binds to cell-surface GHR in target tissues such as liver, muscle, bone, and adipose tissue. Binding leads to activation of JAK2 that in turn triggers an array of signaling cascade including Raf-MEK-ERK, PI3K-Akt, and STAT5. ERK, Akt, and STAT5 all promote growth via the synthesis and secretion of IGF-1.

Interactions and regulation (reference wiring, genes placed by orthology)
  GHRH activates GHRHR.
  GHRHR activates GNAS/112577614 [GNAS].
  GNAS/112577614 [GNAS] activates ADCY1 group (ADCY1, ADCY2, ADCY3, ADCY4, ADCY5, ADCY6, ADCY7, ADCY8, ADCY9, ADCY10, 102399180 [ADCY10]).
  ADCY1 group activates 3',5'-Cyclic AMP.
  3',5'-Cyclic AMP activates PRKACA/PRKACB.
  PRKACA/PRKACB activates CREB1 group (CREB1, ATF2, ATF4, CREB3, CREB3L4, CREB3L3, CREB3L1, CREB3L2, CREB5, ATF6B, 112580290 [ATF4]) by phosphorylation.
  PRKACA/PRKACB indirectly activates CACNA1S group (CACNA1S, CACNA1C, CACNA1D, CACNA1F).
  CREB1 group induces expression of POU1F1 and FOS.
  FOS induces expression of GH.
  POU1F1 induces expression of GH.
  SST activates SSTR1 group (SSTR1, SSTR2, SSTR3, SSTR5).
  SSTR1 group activates GNAI1/GNAI3/GNAI2.
  GNAI1/GNAI3/GNAI2 inhibits ADCY1 group.
  GHRL activates GHSR.
  GHSR activates GNA11/102409250 [GNAQ].
  GHSR binds MRAP2.
  GNA11/102409250 [GNAQ] activates PLCB2 group (PLCB2, PLCB1, PLCB4, PLCB3).
  PLCB2 group activates Diacylglycerol and D-myo-Inositol 1,4,5-trisphosphate.
  Diacylglycerol activates PRKCA/PRKCB/PRKCG.
  D-myo-Inositol 1,4,5-trisphosphate activates ITPR1/ITPR2/ITPR3.
  Calcium cation activates PRKCA/PRKCB/PRKCG.
  PRKCA/PRKCB/PRKCG activates CACNA1S group.
  GH activates GHR.
  GHR activates JAK2.
  JAK2 activates PLCG1/PLCG2, SHC1 group (SHC1, SHC2, SHC3, SHC4), STAT1 group (STAT1, STAT3, 102415442 [STAT5A], 102400858 [STAT5B]), IRS1 group (IRS1, IRS2, IRS4, 102404040 [IRS3]) and PTK2.
  PLCG1/PLCG2 activates Diacylglycerol and D-myo-Inositol 1,4,5-trisphosphate.
  SHC1 group activates GRB2.
  GRB2 activates SOS1/SOS2.
  SOS1/SOS2 activates KRAS/NRAS/112587129 [HRAS].
  KRAS/NRAS/112587129 [HRAS] activates RAF1.
  RAF1 activates MAP2K1/MAP2K2 by phosphorylation.
  MAP2K1/MAP2K2 activates MAPK1/MAPK3 by phosphorylation.
  MAPK1/MAPK3 induces expression of IGF1, JUNB, SOCS1/SOCS2/SOCS3, IGFALS, FOS and IGFBP3.
  IRS1 group activates PIK3R2 group (PIK3R2, PIK3R1, PIK3CA, PIK3CB, PIK3CD, 102395384 [PIK3R1_2_3]).
  PIK3R2 group activates AKT3/AKT1/AKT2.
  AKT3/AKT1/AKT2 inhibits GSK3B.
  AKT3/AKT1/AKT2 indirectly activates MTOR.
  MTOR induces expression of IGF1, JUNB, SOCS1/SOCS2/SOCS3, IGFALS, FOS and IGFBP3.
  GSK3B represses expression of IGF1, JUNB, SOCS1/SOCS2/SOCS3, IGFALS, FOS and IGFBP3.
  STAT1 group induces expression of IGF1, JUNB, SOCS1/SOCS2/SOCS3, IGFALS, FOS and IGFBP3.
  PTK2 activates BCAR1 and CRKL/CRK.
  CRKL/CRK activates MAP3K1.
  MAP3K1 activates MAP2K3/MAP2K4/MAP2K6 by phosphorylation.
  MAP2K3/MAP2K4/MAP2K6 activates MAPK8/MAPK10/MAPK9 and MAPK14/MAPK13/MAPK12 by phosphorylation.
  BCAR1 activates MAP3K1.

Genes
  PIK3CA (102400519): phosphatidylinositol 4,5-bisphosphate 3-kinase catalytic subunit alpha isoform [K00922; EC 2.7.1.153]
  PIK3CB (102404165): phosphatidylinositol 4,5-bisphosphate 3-kinase catalytic subunit beta isoform isoform X1 [K00922; EC 2.7.1.153]
  PIK3CD (102404610): phosphatidylinositol 4,5-bisphosphate 3-kinase catalytic subunit delta isoform isoform X1 [K00922; EC 2.7.1.153]
  PLCG1 (102400354): 1-phosphatidylinositol 4,5-bisphosphate phosphodiesterase gamma-1 isoform X2 [K01116; EC 3.1.4.11]
  102395384: phosphoinositide-3-kinase regulatory subunit alpha/beta/delta [K02649]
  PIK3R2 (102404517): phosphatidylinositol 3-kinase regulatory subunit beta isoform X1 [K02649]
  PIK3R1 (102415109): phosphatidylinositol 3-kinase regulatory subunit alpha isoform X1 [K02649]
  PRKCA (102415611): protein kinase C alpha type isoform X4 [K02677; EC 2.7.11.13]
  112587129: GTPase HRas-like [K02833]
  GSK3B (102401080): glycogen synthase kinase-3 beta isoform X2 [K03083; EC 2.7.11.26]
  SOS1 (102392913): son of sevenless homolog 1 isoform X3 [K03099]
  SOS2 (102412823): son of sevenless homolog 2 [K03099]
  SSTR1 (102415898): somatostatin receptor type 1 isoform X1 [K04217]
  SSTR2 (102398857): somatostatin receptor type 2 [K04218]
  SSTR3 (102393063): somatostatin receptor type 3 [K04219]
  SSTR5 (102396084): somatostatin receptor type 5 [K04221]
  GHSR (123465899): growth hormone secretagogue receptor type 1 [K04284]
  PRKACA (102392366): cAMP-dependent protein kinase catalytic subunit alpha isoform X1 [K04345; EC 2.7.11.11]
  PRKACB (102413383): cAMP-dependent protein kinase catalytic subunit beta isoform X4 [K04345; EC 2.7.11.11]
  GRB2 (102394713): growth factor receptor-bound protein 2 [K04364]
  RAF1 (102412922): RAF proto-oncogene serine/threonine-protein kinase isoform X1 [K04366; EC 2.7.11.1]
  MAP2K1 (102396842): dual specificity mitogen-activated protein kinase kinase 1 isoform X1 [K04368; EC 2.7.12.2]
  MAP2K2 (102401744): dual specificity mitogen-activated protein kinase kinase 2 isoform X1 [K04369; EC 2.7.12.2]
  MAPK1 (102396206): mitogen-activated protein kinase 1 isoform X1 [K04371; EC 2.7.11.24]
  MAPK3 (102403296): mitogen-activated protein kinase 3 [K04371; EC 2.7.11.24]
  ATF4 (102393344): cyclic AMP-dependent transcription factor ATF-4 [K04374]
  112580290: cyclic AMP-dependent transcription factor ATF-4-like [K04374]
  FOS (102393791): proto-oncogene C-Fos [K04379]
  MAP3K1 (102399327): mitogen-activated protein kinase kinase kinase 1 isoform X2 [K04416; EC 2.7.11.25]
  MAP2K4 (102395178): dual specificity mitogen-activated protein kinase kinase 4 isoform X4 [K04430; EC 2.7.12.2]
  MAP2K3 (102391709): dual specificity mitogen-activated protein kinase kinase 3 isoform X1 [K04432; EC 2.7.12.2]
  MAP2K6 (102403288): dual specificity mitogen-activated protein kinase kinase 6 isoform X1 [K04433; EC 2.7.12.2]
  CRKL (102389483): crk-like protein [K04438]
  CRK (102397411): adapter molecule crk isoform X1 [K04438]
  MAPK8 (102393434): mitogen-activated protein kinase 8 isoform X2 [K04440; EC 2.7.11.24]
  MAPK10 (102396572): mitogen-activated protein kinase 10 isoform X2 [K04440; EC 2.7.11.24]
  MAPK9 (102403452): mitogen-activated protein kinase 9 isoform X5 [K04440; EC 2.7.11.24]
  MAPK14 (102397149): mitogen-activated protein kinase 14 isoform X4 [K04441; EC 2.7.11.24]
  MAPK13 (102397694): mitogen-activated protein kinase 13 isoform X1 [K04441; EC 2.7.11.24]
  MAPK12 (102409665): mitogen-activated protein kinase 12 isoform X3 [K04441; EC 2.7.11.24]
  JAK2 (102412645): tyrosine-protein kinase JAK2 isoform X1 [K04447; EC 2.7.10.2]
  ATF2 (102410577): cyclic AMP-dependent transcription factor ATF-2 isoform X1 [K04450]
  AKT3 (102391021): RAC-gamma serine/threonine-protein kinase isoform X4 [K04456; EC 2.7.11.1]
  AKT1 (102397969): RAC-alpha serine/threonine-protein kinase isoform X1 [K04456; EC 2.7.11.1]
  AKT2 (102398761): RAC-beta serine/threonine-protein kinase [K04456; EC 2.7.11.1]
  EP300 (102394197): histone acetyltransferase p300 isoform X4 [K04498; EC 2.3.1.48]
  CREBBP (102403750): CREB-binding protein isoform X1 [K04498; EC 2.3.1.48]
  GHRHR (102393843): growth hormone-releasing hormone receptor isoform X3 [K04584]
  GNAI1 (102401306): guanine nucleotide-binding protein G(I) subunit alpha-1 [K04630]
  GNAI3 (102409247): guanine nucleotide-binding protein G(I) subunit alpha-3 [K04630]
  GNAI2 (102413668): guanine nucleotide-binding protein G(I) subunit alpha-2 [K04630]
  GNAS (102408597): guanine nucleotide-binding protein G(s) subunit alpha isoforms XLas isoform X1 [K04632]
  112577614: neuroendocrine secretory protein 55 [K04632]
  102409250: guanine nucleotide-binding protein G(q) subunit alpha [K04634]
  GNA11 (102391819): guanine nucleotide-binding protein subunit alpha-11 [K04635]
  STAT3 (102414888): signal transducer and activator of transcription 3 isoform X1 [K04692]
  SOCS1 (102415684): suppressor of cytokine signaling 1 [K04694]
  SOCS2 (102405656): suppressor of cytokine signaling 2 [K04695]
  SOCS3 (102397559): suppressor of cytokine signaling 3 [K04696]
  CACNA1C (102407190): voltage-dependent L-type calcium channel subunit alpha-1C isoform X9 [K04850]
  CACNA1D (102405249): voltage-dependent L-type calcium channel subunit alpha-1D isoform X1 [K04851]
  CACNA1F (102407399): voltage-dependent L-type calcium channel subunit alpha-1F [K04853]
  CACNA1S (102397191): voltage-dependent L-type calcium channel subunit alpha-1S isoform X1 [K04857]
  ITPR1 (102412452): inositol 1,4,5-trisphosphate receptor type 1 isoform X8 [K04958]
  ITPR2 (102401062): inositol 1,4,5-trisphosphate receptor type 2 isoform X2 [K04959]
  ITPR3 (102409793): inositol 1,4,5-trisphosphate receptor type 3 isoform X1 [K04960]
  GHR (102410211): growth hormone receptor isoform X2 [K05080]
  SST (102394725): somatostatin [K05237]
  GHRL (102409167): appetite-regulating hormone [K05254]
  GHRH (102393463): somatoliberin [K05260]
  GH (102406287): somatotropin isoform X1 [K05438]
  IGF1 (102392528): insulin-like growth factor I isoform X6 [K05459]
  PTK2 (102389136): focal adhesion kinase 1 isoform X16 [K05725; EC 2.7.10.2]
  BCAR1 (102391781): breast cancer anti-estrogen resistance protein 1 isoform X4 [K05726]
  PLCB2 (102389945): 1-phosphatidylinositol 4,5-bisphosphate phosphodiesterase beta-2 isoform X1 [K05858; EC 3.1.4.11]
  PLCB1 (102405830): 1-phosphatidylinositol 4,5-bisphosphate phosphodiesterase beta-1 isoform X2 [K05858; EC 3.1.4.11]
  PLCB4 (102412320): 1-phosphatidylinositol 4,5-bisphosphate phosphodiesterase beta-4 isoform X3 [K05858; EC 3.1.4.11]
  PLCB3 (102413748): 1-phosphatidylinositol 4,5-bisphosphate phosphodiesterase beta-3 isoform X1 [K05858; EC 3.1.4.11]
  PLCG2 (102396307): 1-phosphatidylinositol 4,5-bisphosphate phosphodiesterase gamma-2 [K05859; EC 3.1.4.11]
  CREB1 (102401906): cyclic AMP-responsive element-binding protein 1 isoform X1 [K05870]
  SHC1 (102409515): SHC-transforming protein 1 isoform X4 [K06279]
  IRS2 (102405314): insulin receptor substrate 2 isoform X3 [K07187]
  MTOR (102407977): serine/threonine-protein kinase mTOR [K07203; EC 2.7.11.1]
  KRAS (102392995): GTPase KRas isoform X2 [K07827]
  NRAS (102399487): GTPase NRas isoform X2 [K07828]
  ADCY1 (102415323): adenylate cyclase type 1 [K08041; EC 4.6.1.1]
  ADCY2 (102412622): adenylate cyclase type 2 [K08042; EC 4.6.1.1]
  ADCY3 (102407976): adenylate cyclase type 3 isoform X1 [K08043; EC 4.6.1.1]
  ADCY4 (102408103): adenylate cyclase type 4 isoform X2 [K08044; EC 4.6.1.1]
  ADCY5 (102405387): adenylate cyclase type 5 [K08045; EC 4.6.1.1]
  ADCY6 (102407637): adenylate cyclase type 6 isoform X1 [K08046; EC 4.6.1.1]
  ADCY7 (102410456): adenylate cyclase type 7 isoform X1 [K08047; EC 4.6.1.1]
  ADCY8 (102395302): adenylate cyclase type 8 isoform X3 [K08048; EC 4.6.1.1]
  ADCY9 (102404282): adenylate cyclase type 9 [K08049; EC 4.6.1.1]
  JUNB (102391346): transcription factor jun-B [K09028]
  CREB5 (102400864): cyclic AMP-responsive element-binding protein 5 isoform X4 [K09047]
  CREB3 (102395032): cyclic AMP-responsive element-binding protein 3 [K09048]
  CREB3L4 (102398301): cyclic AMP-responsive element-binding protein 3-like protein 4 isoform X2 [K09048]
  CREB3L3 (102400784): cyclic AMP-responsive element-binding protein 3-like protein 3 isoform X1 [K09048]
  CREB3L1 (102406078): cyclic AMP-responsive element-binding protein 3-like protein 1 isoform X1 [K09048]
  CREB3L2 (102416630): cyclic AMP-responsive element-binding protein 3-like protein 2 [K09048]
  ATF6B (102392963): cyclic AMP-dependent transcription factor ATF-6 beta isoform X3 [K09049]
  POU1F1 (102391493): pituitary-specific positive transcription factor 1 [K09363]
  IGFBP3 (102395071): insulin-like growth factor-binding protein 3 [K10138]
  STAT1 (102415500): signal transducer and activator of transcription 1-alpha/beta isoform X2 [K11220]
  102415442: signal transducer and activator of transcription 5A [K11223]
  102400858: signal transducer and activator of transcription 5B isoform X1 [K11224]
  102399180: adenylate cyclase 10 [K11265; EC 4.6.1.1]
  ADCY10 (102408159): adenylate cyclase 10 [K11265; EC 4.6.1.1]
  IRS1 (102416637): insulin receptor substrate 1 [K16172]
  IGFALS (102397296): insulin-like growth factor-binding protein complex acid labile subunit isoform X2 [K17256]
  102404040: insulin receptor substrate 3 [K17445]
  IRS4 (102400715): insulin receptor substrate 4 [K17446]
  SHC2 (102389953): SHC-transforming protein 2 isoform X2 [K17447]
  SHC3 (102411865): SHC-transforming protein 3 isoform X1 [K17448]
  SHC4 (102406154): SHC-transforming protein 4 isoform X2 [K17449]
  PRKCB (102407189): protein kinase C beta type isoform X2 [K19662; EC 2.7.11.13]
  PRKCG (102397646): protein kinase C gamma type [K19663; EC 2.7.11.13]
  MRAP2 (102389209): melanocortin-2 receptor accessory protein 2 [K25968]
